Organism: Phytohabitans houttuyneae. Proteins placed by automatic annotation (unreviewed entries).

Sub-pathway: 5-aminolevulinate from L-glutamyl-tRNA(Glu)
Step 1 of 2: glutamyl-tRNA reductase (EC 1.2.1.70). Genes: hemA (Phou_045570, A0A6V8KF93)
  (S)-4-amino-5-oxopentanoate + tRNA(Glu) + NADP(+) = L-glutamyl-tRNA(Glu) + NADPH + H(+) [RHEA:12344]
Step 2 of 2: glutamate-1-semialdehyde 2,1-aminomutase (EC 5.4.3.8). Genes: hemL (Phou_035130, A0A6V8K2H6)
  (S)-4-amino-5-oxopentanoate = 5-aminolevulinate [RHEA:14265]

Sub-pathway: coproporphyrinogen-III from 5-aminolevulinate
Step 1 of 4: porphobilinogen synthase (EC 4.2.1.24). Genes: hemB (Phou_045610, A0A6V8KD93)
  2 5-aminolevulinate = porphobilinogen + 2 H2O + H(+) [RHEA:24064]
Step 4 of 4: uroporphyrinogen decarboxylase (EC 4.1.1.37). Genes: hemE (Phou_018960, A0A6V8K6V3)
  uroporphyrinogen III + 4 H(+) = coproporphyrinogen III + 4 CO2 [RHEA:19865]

Pathway: protoporphyrin-IX biosynthesis (porphyrin-containing compound metabolism) in Phytohabitans houttuyneae.
